Vitamin digestion and absorption - Rattus norvegicus (rat)
KEGG pathway rno04977
Organism: Rattus norvegicus (rat) (Eukaryotes > Animals > Mammals > Rodents)
Projected from a reference pathway through KEGG orthologs, so not all of it need apply to this organism.
Class: Organismal Systems > Digestive system

Vitamins are a diverse and chemically unrelated group of organic substances that share a common feature of being essential for normal health and well-being. They catalyze numerous biochemical reactions. Because humans and other mammals cannot synthesize these compounds (except for some synthesis of niacin), they must obtain them from exogenous sources via intestinal absorption. Vitamins are classified based on their solubility in water or fat. Most of the water-soluble vitamins are transported across the small intestinal membrane by carrier-mediated mechanisms, but vitamin B12, cobalamin, is transported by a receptor-mediated mechanism. Intestinal absorption of fat-soluble vitamins requires all of the processes needed for fat absorption. After digestion, these vitamins and the products of pancreatic hydrolysis of triglycerides (TG) are emulsified by bile salts to form mixed micelles which are taken up by intestinal enterocytes and incorporated into chylomicrons (CM). CM are then secreted into the lymphatic system, and finally moves into the plasma.

Interactions and regulation (reference wiring, genes placed by orthology)
Cubn binds Amn.
Cyanocobalamin/Methylcobalamin/Cobamide coenzyme binds the complex of Cblif + Cubn.
Cblif binds Cyanocobalamin/Methylcobalamin/Cobamide coenzyme.
Cblif dissociates from Cyanocobalamin/Methylcobalamin/Cobamide coenzyme.
Cyanocobalamin/Methylcobalamin/Cobamide coenzyme binds Mmachc.
Tcn2 binds Cyanocobalamin/Methylcobalamin/Cobamide coenzyme.
Retinol binds Rbp2.

Genes
Lrat (64047): lecithin retinol acyltransferase [K00678; EC 2.3.1.135]
Btd (306262): biotinidase precursor [K01435; EC 3.5.1.12]
Abcc1 (24565): multidrug resistance-associated protein 1 [K05665; EC 7.6.2.3]
Abcd4 (299196): ATP-binding cassette sub-family D member 4 [K05678; EC 7.6.2.8]
Apoa1 (25081): apolipoprotein A-I preproprotein [K08757]
Apoa4 (25080): apolipoprotein A-IV [K08760]
Awat2 (302425): acyl-CoA wax alcohol acyltransferase 2 [K11156; EC 2.3.1.75, 2.3.1.76]
Scarb1 (25073): scavenger receptor class B member 1 [K13885]
Pnlip (25702): pancreatic triacylglycerol lipase precursor [K14073; EC 3.1.1.3]
Slc5a6 (170551): sodium-dependent multivitamin transporter [K14386]
Apob (54225): apolipoprotein B-100 precursor [K14462]
Folh1 (85309): glutamate carboxypeptidase 2 [K14592; EC 3.4.17.21]
Slc19a1 (29723): reduced folate transporter [K14609]
Slc19a2 (289175): thiamine transporter 1 [K14610]
Slc19a3 (316559): thiamine transporter 2 [K14610]
Slc23a4 (312226): solute carrier family 23 member 2-like [K14611]
Slc23a1 (50621): solute carrier family 23 member 1 [K14611]
Slc46a1 (303333): proton-coupled folate transporter [K14613]
Cblif (29319): gastric intrinsic factor [K14615]
Cubn (80848): cubilin precursor [K14616]
Lmbrd1 (246046): lysosomal cobalamin transport escort protein LMBD1 [K14617]
Mmachc (313520): cyanocobalamin reductase / alkylcobalamin dealkylase [K14618; EC 1.16.1.6, 2.5.1.151]
Tcn2 (64365): transcobalamin-2 [K14619]
Slc52a3 (311536): solute carrier family 52, riboflavin transporter, member 3 [K14620]
Plb1 (192259): phospholipase B1, membrane-associated precursor [K14621; EC 3.1.1.4, 3.1.1.5]
Rbp2 (24710): retinol binding protein 2 [K14622]
Amn (314459): protein amnionless precursor [K18259]
